Organism: Arundinibacter roseus. Proteins placed by automatic annotation (unreviewed entries).

Sub-pathway: (S)-tetrahydrodipicolinate from L-aspartate
Step 1 of 4: aspartate kinase (EC 2.7.2.4). Genes: EZE20_20770 (A0A4R4K456)
  L-aspartate + ATP = 4-phospho-L-aspartate + ADP [RHEA:23776]
Step 1 of 4: aspartate kinase (EC 2.7.2.4); homoserine dehydrogenase (EC 1.1.1.3). Genes: thrA (EZE20_14930, A0A4R4K8Y7)
  L-aspartate + ATP = 4-phospho-L-aspartate + ADP [RHEA:23776]
  L-homoserine + NADP(+) = L-aspartate 4-semialdehyde + NADPH + H(+) [RHEA:15761]
  L-homoserine + NAD(+) = L-aspartate 4-semialdehyde + NADH + H(+) [RHEA:15757]
Step 2 of 4: aspartate-semialdehyde dehydrogenase (EC 1.2.1.11). Genes: asd (EZE20_21205, A0A4R4JZP4)
  L-aspartate 4-semialdehyde + phosphate + NADP(+) = 4-phospho-L-aspartate + NADPH + H(+) [RHEA:24284]
Step 3 of 4: 4-hydroxy-tetrahydrodipicolinate synthase (EC 4.3.3.7). Genes: dapA (EZE20_12150, A0A4R4K9L7)
  L-aspartate 4-semialdehyde + pyruvate = (2S,4S)-4-hydroxy-2,3,4,5-tetrahydrodipicolinate + H2O + H(+) [RHEA:34171]
Step 4 of 4: 4-hydroxy-tetrahydrodipicolinate reductase (EC 1.17.1.8). Genes: dapB (EZE20_12745, A0A4R4K9N4)
  (S)-2,3,4,5-tetrahydrodipicolinate + NADP(+) + H2O = (2S,4S)-4-hydroxy-2,3,4,5-tetrahydrodipicolinate + NADPH + H(+) [RHEA:35331]
  (S)-2,3,4,5-tetrahydrodipicolinate + NAD(+) + H2O = (2S,4S)-4-hydroxy-2,3,4,5-tetrahydrodipicolinate + NADH + H(+) [RHEA:35323]

Sub-pathway: DL-2,6-diaminopimelate from LL-2,6-diaminopimelate
Step 1 of 1: diaminopimelate epimerase (EC 5.1.1.7). Genes: dapF (EZE20_04525, A0A4R4KJP1)
  (2S,6S)-2,6-diaminopimelate = meso-2,6-diaminopimelate [RHEA:15393]

Sub-pathway: L-lysine from DL-2,6-diaminopimelate
Step 1 of 1: diaminopimelate decarboxylase (EC 4.1.1.20). Genes: lysA (EZE20_04255, A0A4R4KMC1)
  meso-2,6-diaminopimelate + H(+) = L-lysine + CO2 [RHEA:15101]

Pathway: L-lysine biosynthesis via DAP pathway (amino-acid biosynthesis) in Arundinibacter roseus.
